Organism: Juglans regia
Source: PlantRegMap
Method: promoter scan with the factor's binding motif, no further support

Genes with the motif in their promoter (121):
WALNUT_00000554 WALNUT_00000685 WALNUT_00000772 WALNUT_00000869 WALNUT_00000944 WALNUT_00000997 WALNUT_00001027 WALNUT_00001591 WALNUT_00001997 WALNUT_00002486 WALNUT_00002548 WALNUT_00002672 WALNUT_00002990 WALNUT_00003505 WALNUT_00003510 WALNUT_00003651 WALNUT_00004028 WALNUT_00004104 WALNUT_00004175 WALNUT_00004420 WALNUT_00004448 WALNUT_00004564 WALNUT_00005127 WALNUT_00005189 WALNUT_00005892
WALNUT_00006362 WALNUT_00006482 WALNUT_00006486 WALNUT_00006635 WALNUT_00007203 WALNUT_00007274 WALNUT_00007688 WALNUT_00008018 WALNUT_00008075 WALNUT_00008082 WALNUT_00008146 WALNUT_00008482 WALNUT_00008948 WALNUT_00008997 WALNUT_00009602 WALNUT_00010146 WALNUT_00010389 WALNUT_00010633 WALNUT_00010760 WALNUT_00010802 WALNUT_00011082 WALNUT_00011143 WALNUT_00011302 WALNUT_00012467 WALNUT_00012644
WALNUT_00012674 WALNUT_00012698 WALNUT_00012740 WALNUT_00013769 WALNUT_00014330 WALNUT_00014463 WALNUT_00014676 WALNUT_00014678 WALNUT_00014716 WALNUT_00014922 WALNUT_00014923 WALNUT_00015126 WALNUT_00015156 WALNUT_00015284 WALNUT_00015736 WALNUT_00016115 WALNUT_00016533 WALNUT_00016638 WALNUT_00016643 WALNUT_00016700 WALNUT_00017325 WALNUT_00017680 WALNUT_00017773 WALNUT_00017774 WALNUT_00017896
WALNUT_00018418 WALNUT_00018444 WALNUT_00018485 WALNUT_00018771 WALNUT_00019140 WALNUT_00019191 WALNUT_00019271 WALNUT_00019517 WALNUT_00019873 WALNUT_00019967 WALNUT_00020277 WALNUT_00020314 WALNUT_00020485 WALNUT_00020541 WALNUT_00020917 WALNUT_00021054 WALNUT_00021604 WALNUT_00021977 WALNUT_00022267 WALNUT_00022438 WALNUT_00022599 WALNUT_00022812 WALNUT_00022941 WALNUT_00023107 WALNUT_00023259
WALNUT_00023438 WALNUT_00023748 WALNUT_00024000 WALNUT_00024757 WALNUT_00025087 WALNUT_00025471 WALNUT_00026286 WALNUT_00027135 WALNUT_00027154 WALNUT_00027488 WALNUT_00027737 WALNUT_00027825 WALNUT_00027959 WALNUT_00028028 WALNUT_00028113 WALNUT_00028228 WALNUT_00028636 WALNUT_00028844 WALNUT_00029903 WALNUT_00030420 WALNUT_00030837

Regulon: WALNUT_00030648 targets
